Organism: Utricularia gibba
Source: MapMan bin assignment (PLAZA 5.0)

Genes assigned to this bin (1):
- unitig_26.g9132

MapMan bin: Cellular respiration > oxidative phosphorylation > NADH dehydrogenase complex > non-core modules > beta subcomplex > component NDUFB4
Identifier: 2.4.1.4.2.4
Parent bin: Cellular respiration > oxidative phosphorylation > NADH dehydrogenase complex > non-core modules > beta subcomplex
